A KEGG organism pathway
Organism: Epinephelus lanceolatus (giant grouper) (Eukaryotes > Animals > Fishes > other Teleostei)
Derived from the reference map by orthology, which does not show that the pathway is active here.

[Reaction sequence 1]
(1) Acetyl-CoA <=> Acetoacetyl-CoA. 2 Acetyl-CoA <=> CoA + Acetoacetyl-CoA (R00238, EC 2.3.1.9). Catalysed by acetyl-CoA C-acetyltransferase: acat2 (117270848), acat1 (117272879).
(2) Acetoacetyl-CoA + Acetyl-CoA => (S)-3-Hydroxy-3-methylglutaryl-CoA. (S)-3-Hydroxy-3-methylglutaryl-CoA + CoA <=> Acetyl-CoA + H2O + Acetoacetyl-CoA (R01978, EC 2.3.3.10). Catalysed by hydroxymethylglutaryl-CoA synthase: hmgcs1 (117269950).
(3) (S)-3-Hydroxy-3-methylglutaryl-CoA => (R)-Mevalonate. (R)-Mevalonate + CoA + 2 NADP+ <=> (S)-3-Hydroxy-3-methylglutaryl-CoA + 2 NADPH + 2 H+ (R02082, EC 1.1.1.34). Catalysed by hydroxymethylglutaryl-CoA reductase (NADPH): 117269947, hmgcra (117252815).
(4) (R)-Mevalonate => (R)-5-Phosphomevalonate. ATP + (R)-Mevalonate <=> ADP + (R)-5-Phosphomevalonate (R02245, EC 2.7.1.36). Catalysed by mevalonate kinase: mvk (117252192).
(5) (R)-5-Phosphomevalonate => (R)-5-Diphosphomevalonate. ATP + (R)-5-Phosphomevalonate <=> ADP + (R)-5-Diphosphomevalonate (R03245, EC 2.7.4.2). Catalysed by phosphomevalonate kinase: pmvk (117265785).
(6) (R)-5-Diphosphomevalonate => Isopentenyl diphosphate. ATP + (R)-5-Diphosphomevalonate <=> ADP + Orthophosphate + Isopentenyl diphosphate + CO2 (R01121, EC 4.1.1.33). Catalysed by diphosphomevalonate decarboxylase: mvda (117270316).
(7) Isopentenyl diphosphate <=> Dimethylallyl diphosphate (R01123, EC 5.3.3.2). Catalysed by isopentenyl-diphosphate Delta-isomerase: idi1 (117264559).

[Reaction sequence 2]
(1) Dimethylallyl diphosphate + Isopentenyl diphosphate => Geranyl diphosphate. Dimethylallyl diphosphate + Isopentenyl diphosphate <=> Diphosphate + Geranyl diphosphate (R01658, EC 2.5.1.1). Catalysed by farnesyl diphosphate synthase: fdps (117266311); geranylgeranyl diphosphate synthase, type III: ggps1 (117247888).
(2) Geranyl diphosphate + Isopentenyl diphosphate => trans,trans-Farnesyl diphosphate. Geranyl diphosphate + Isopentenyl diphosphate <=> Diphosphate + trans,trans-Farnesyl diphosphate (R02003, EC 2.5.1.10). Catalysed by farnesyl diphosphate synthase: fdps; geranylgeranyl diphosphate synthase, type III: ggps1.
(3) trans,trans-Farnesyl diphosphate + Isopentenyl diphosphate => Geranylgeranyl diphosphate. trans,trans-Farnesyl diphosphate + Isopentenyl diphosphate <=> Diphosphate + Geranylgeranyl diphosphate (R02061, EC 2.5.1.29). Catalysed by geranylgeranyl diphosphate synthase, type III: ggps1.

[Further reactions]
  trans,trans-Farnesyl diphosphate => ditrans,polycis-Polyprenyl diphosphate. trans,trans-Farnesyl diphosphate + n Isopentenyl diphosphate <=> ditrans,polycis-Polyprenyl diphosphate + n Diphosphate (R05556, EC 2.5.1.87). Catalysed by ditrans,polycis-polyprenyl diphosphate synthase: dhdds (117265390); dehydrodolichyl diphosphate syntase complex subunit NUS1: nus1 (117271185).
  trans,trans-Farnesyl diphosphate => all-trans-Decaprenyl diphosphate. trans,trans-Farnesyl diphosphate + 7 Isopentenyl diphosphate <=> all-trans-Decaprenyl diphosphate + 7 Diphosphate (R09249, EC 2.5.1.91). Catalysed by decaprenyl-diphosphate synthase subunit 1: pdss1 (117264611); decaprenyl-diphosphate synthase subunit 2: pdss2 (117267611).
  trans,trans-Farnesyl diphosphate => S-Farnesyl protein. trans,trans-Farnesyl diphosphate + Protein-cysteine <=> S-Farnesyl protein + Diphosphate (R09844, EC 2.5.1.58). Catalysed by protein farnesyltransferase subunit beta: fntb (117271286); protein farnesyltransferase/geranylgeranyltransferase type-1 subunit alpha: fnta (117260641).
  S-Farnesyl protein => Protein C-terminal S-farnesyl-L-cysteine. S-Farnesyl protein + H2O <=> Protein C-terminal S-farnesyl-L-cysteine + Peptide (R09845, EC 3.4.24.84). Catalysed by STE24 endopeptidase: zmpste24 (117267422); intramembrane prenyl-peptidase: rce1a (117272713).
  Protein C-terminal S-farnesyl-L-cysteine => Protein C-terminal S-farnesyl-L-cysteine methyl ester. S-Adenosyl-L-methionine + Protein C-terminal S-farnesyl-L-cysteine <=> S-Adenosyl-L-homocysteine + Protein C-terminal S-farnesyl-L-cysteine methyl ester (R04496, EC 2.1.1.100). Catalysed by protein-S-isoprenylcysteine O-methyltransferase: icmt (117258868).
  Farnesylcysteine => 2-trans,6-trans-Farnesal. Farnesylcysteine + Oxygen + H2O <=> 2-trans,6-trans-Farnesal + L-Cysteine + Hydrogen peroxide (R09562, EC 1.8.3.5, 1.8.3.6). Catalysed by prenylcysteine oxidase / farnesylcysteine lyase: pcyox1l (117262769), pcyox1 (117269681).

[Compounds on the reference map, across all species]
Pyruvate; Acetyl-CoA; D-Glyceraldehyde 3-phosphate; Isopentenyl diphosphate; Dimethylallyl diphosphate; Acetoacetyl-CoA; Geranyl diphosphate; Geranylgeranyl diphosphate; (S)-3-Hydroxy-3-methylglutaryl-CoA; (R)-Mevalonate; trans,trans-Farnesyl diphosphate; (R)-5-Phosphomevalonate; (2E,6E)-Farnesol; (R)-5-Diphosphomevalonate; all-trans-Hexaprenyl diphosphate; cis-1,4-Polyisoprene; 2-trans,6-trans-Farnesal; all-trans-Nonaprenyl diphosphate; all-trans-Octaprenyl diphosphate; all-trans-Heptaprenyl diphosphate; Protein C-terminal S-farnesyl-L-cysteine; di-trans,poly-cis-Undecaprenyl diphosphate; Protein C-terminal S-farnesyl-L-cysteine methyl ester; Phytyl diphosphate; ditrans,polycis-Polyprenyl diphosphate; Polyprenol; 2-C-Methyl-D-erythritol 4-phosphate; 4-(Cytidine 5'-diphospho)-2-C-methyl-D-erythritol; 2-Phospho-4-(cytidine 5'-diphospho)-2-C-methyl-D-erythritol; 1-Deoxy-D-xylulose 5-phosphate; 2-C-Methyl-D-erythritol 2,4-cyclodiphosphate; 1-Hydroxy-2-methyl-2-butenyl 4-diphosphate; Isoprene; 2-cis,6-trans-Farnesyl diphosphate; all-trans-Decaprenyl diphosphate; trans,octacis-Decaprenyl diphosphate; Farnesylcysteine; 2-cis,6-cis-Farnesyl diphosphate; tritrans,heptacis-Undecaprenyl diphosphate; trans,polycis-Polyprenyl diphosphate; S-Farnesyl protein; trans,trans-Farnesyl phosphate; Isopentenyl phosphate; (R)-Mevalonate 3-phosphate; (R)-Mevalonate 3,5-bisphosphate; trans-Anhydromevalonate 5-phosphate

This pathway is Terpenoid backbone biosynthesis - Epinephelus lanceolatus (giant grouper).
KEGG pathway ely00900
Class: Metabolism > Metabolism of terpenoids and polyketides

Terpenoids, also known as isoprenoids, are a large class of natural products consisting of isoprene (C5) units. There are two biosynthetic pathways, the mevalonate pathway and the non-mevalonate pathway or the MEP/DOXP pathway, for the terpenoid building blocks: isopentenyl diphosphate (IPP) and dimethylallyl diphosphate (DMAPP). The action of prenyltransferases then generates higher-order building blocks: geranyl diphosphate (GPP), farsenyl diphosphate (FPP), and geranylgeranyl diphosphate (GGPP), which are the precursors of monoterpenoids (C10), sesquiterpenoids (C15), and diterpenoids (C20), respectively. Condensation of these building blocks gives rise to the precursors of sterols (C30) and carotenoids (C40). The MEP/DOXP pathway is absent in higher animals and fungi, but in green plants the MEP/DOXP and mevalonate pathways co-exist in separate cellular compartments. The MEP/DOXP pathway, operating in the plastids, is responsible for the formation of essential oil monoterpenes and linalyl acetate, some sesquiterpenes, diterpenes, and carotenoids and phytol. The mevalonate pathway, operating in the cytosol, gives rise to triterpenes, sterols, and most sesquiterpenes.

[Modules complete in this genome]
  C10-C20 isoprenoid biosynthesis, non-plant eukaryotes (M00367)
  C5 isoprenoid biosynthesis, mevalonate pathway (M00095)

[Related pathways]
  Glycolysis / Gluconeogenesis; Steroid biosynthesis; Ubiquinone and other terpenoid-quinone biosynthesis; Cysteine and methionine metabolism; N-Glycan biosynthesis
